Secondary metabolism > phenolics > flavonoid biosynthesis > flavonols
Vaccinium macrocarpon, MapMan bin assignment (PLAZA 5.0)

Identifier: 9.2.2.6
Parent bin: Secondary metabolism > phenolics > flavonoid biosynthesis
Child terms with annotated genes: Secondary metabolism > phenolics > flavonoid biosynthesis > flavonols > flavonol synthase (3)

Secondary metabolism > phenolics > flavonoid biosynthesis > flavonols > flavonol synthase (3):
- vmacro00811
- vmacro12431
- vmacro12552
